Organism: Ahniella affigens. Proteins placed by automatic annotation (unreviewed entries).

Sub-pathway: FAD from FMN
Step 1 of 1: FAD synthase (EC 2.7.7.2); riboflavin kinase (EC 2.7.1.26). Genes: C7S18_16290 (A0A2P1PV01)
  FMN + ATP + H(+) = FAD + diphosphate [RHEA:17237]
  riboflavin + ATP = FMN + ADP + H(+) [RHEA:14357]

Pathway: FAD biosynthesis (cofactor biosynthesis) in Ahniella affigens.
